Pathway: Protein export - Ligilactobacillus saerimneri
KEGG pathway lsw03060
Organism: Ligilactobacillus saerimneri (Prokaryotes > Bacteria > Bacilli > Ligilactobacillus)
Genes are placed on KEGG's reference pathway by orthology. The organism may not use every step.
Class: Genetic Information Processing > Folding, sorting and degradation

The protein export is the active transport of proteins from the cytoplasm to the exterior of the cell, or to the periplasmic compartment in Gram-negative bacteria. The sec dependent pathway is the general protein export system that transports newly synthesized proteins into or across the cell membrane. The translocation channel is formed from a conserved trimeric membrane protein complex, called the Sec61/SecY complex. The twin-arginine translocation (Tat) pathway is another protein transport system that transports folded proteins in bacteria, archaea, and chloroplasts. Many Tat systems comprise three functionally different membrane proteins, TatA, TatB, and TatC, but TatA and TatE seem to have overlapping functions, with TatA having by far the more important role.

Genes
secY (GTO87_07170): preprotein translocase subunit SecY [K03076]
secE (GTO87_01645): preprotein translocase subunit SecE [K03073]
secG (GTO87_02100): preprotein translocase subunit SecG [K03075]
yajC (GTO87_06260): preprotein translocase subunit YajC [K03210]
yidC (GTO87_05070): membrane protein insertase YidC [K03217]
yidC (GTO87_09180): membrane protein insertase YidC [K03217]
secA (GTO87_01985): preprotein translocase subunit SecA [K03070; EC 7.4.2.8]
GTO87_03930: signal recognition particle protein [K03106; EC 3.6.5.4]
ffs (GTO87_01795): signal recognition particle sRNA small type [K01983]
ftsY (GTO87_03920): signal recognition particle-docking protein FtsY [K03110]
lepB (GTO87_04380): signal peptidase I [K03100; EC 3.4.21.89]
lepB (GTO87_04645): signal peptidase I [K03100; EC 3.4.21.89]
GTO87_04495: signal peptidase II [K03101; EC 3.4.23.36]
